Glutathione metabolism in Velazquezella soli

Class: Sulfur metabolism. Proteins placed by automatic annotation (unreviewed entries).

Member: gamma-glutamyltransferase (EC 2.3.2.2); glutathione gamma-glutamate hydrolase (EC 3.4.19.13). Genes: F4695_004221 (A0A7X0MTK0)
  an N-terminal (5-L-glutamyl)-[peptide] + an alpha-amino acid = 5-L-glutamyl amino acid + an N-terminal L-alpha-aminoacyl-[peptide] [RHEA:23904]
  glutathione + H2O = L-cysteinylglycine + L-glutamate [RHEA:28807]
  an S-substituted glutathione + H2O = an S-substituted L-cysteinylglycine + L-glutamate [RHEA:59468]
Member: glutathione gamma-glutamate hydrolase (EC 3.4.19.13); gamma-glutamyltransferase (EC 2.3.2.2). Genes: F4695_002666 (A0A7X0JKH1)
  an S-substituted glutathione + H2O = an S-substituted L-cysteinylglycine + L-glutamate [RHEA:59468]
  glutathione + H2O = L-cysteinylglycine + L-glutamate [RHEA:28807]
  an N-terminal (5-L-glutamyl)-[peptide] + an alpha-amino acid = 5-L-glutamyl amino acid + an N-terminal L-alpha-aminoacyl-[peptide] [RHEA:23904]
